A KEGG organism pathway
Organism: Methanothermus sociabilis JCM 10723 (Prokaryotes > Archaea > Methanobacteriota > Methanobacteriales)
Derived from the reference map by orthology, which does not show that the pathway is active here.
Only part of this genome's gene assignments is listed here.

Reactions
- N-Acetyl-L-glutamate => N-Acetyl-L-glutamate 5-phosphate. ATP + N-Acetyl-L-glutamate <=> ADP + N-Acetyl-L-glutamate 5-phosphate (R02649, EC 2.7.2.8). Catalysed by acetylglutamate kinase: argB (JCM10723_09890).
- N-Acetyl-L-glutamate 5-phosphate => N-Acetyl-L-glutamate 5-semialdehyde. N-Acetyl-L-glutamate 5-semialdehyde + Orthophosphate + NADP+ <=> N-Acetyl-L-glutamate 5-phosphate + NADPH + H+ (R03443, EC 1.2.1.38). Catalysed by N-acetyl-gamma-glutamyl-phosphate reductase: argC (JCM10723_08880).

The pathway described above: Arginine biosynthesis - Methanothermus sociabilis JCM 10723
KEGG pathway msoc00220
Class: Metabolism > Amino acid metabolism
